Mismatch repair - Achromobacter spanius
KEGG pathway asw03430
Organism: Achromobacter spanius (Prokaryotes > Bacteria > Betaproteobacteria > Achromobacter)
Genes are placed on KEGG's reference pathway by orthology. The organism may not use every step.
Class: Genetic Information Processing > Replication and repair

Genes:
  mutS (CVS48_24655): DNA mismatch repair protein MutS [K03555]
  CVS48_01810: DNA mismatch repair endonuclease MutL [K03572]
  CVS48_09600: ATP-dependent helicase [K03657; EC 5.6.2.4]
  CVS48_22220: DNA helicase II [K03657; EC 5.6.2.4]
  CVS48_23685: ATP-dependent DNA helicase [K03657; EC 5.6.2.4]
  CVS48_22450: exodeoxyribonuclease VII large subunit [K03601; EC 3.1.11.6]
  CVS48_27025: exodeoxyribonuclease VII small subunit [K03602; EC 3.1.11.6]
  recJ (CVS48_21805): single-stranded-DNA-specific exonuclease RecJ [K07462; EC 3.1.-.-]
  CVS48_00940: single-stranded DNA-binding protein [K03111]
  CVS48_06790: single-stranded DNA-binding protein [K03111]
  CVS48_08155: single-strand-binding protein/primosomal replication protein n [K03111]
  CVS48_26170: DNA polymerase III subunit alpha [K02337; EC 2.7.7.7]
  CVS48_06030: DNA polymerase III subunit beta [K02338; EC 2.7.7.7]
  CVS48_13725: DNA polymerase III subunit gamma/tau [K02343; EC 2.7.7.7]
  CVS48_26005: DNA polymerase III subunit delta [K02340; EC 2.7.7.7]
  holB (CVS48_17300): DNA polymerase III subunit delta' [K02341; EC 2.7.7.7]
  CVS48_02825: DNA polymerase III subunit epsilon [K02342; EC 2.7.7.7]
  CVS48_14235: DNA polymerase III subunit epsilon [K02342; EC 2.7.7.7]
  CVS48_28210: DNA polymerase III subunit chi [K02339; EC 2.7.7.7]
  ligA (CVS48_28555): DNA ligase [K01972; EC 6.5.1.2]
